KBase model GCF_000011105.1: Ubiquinone and other terpenoid-quinone biosynthesis
Organism: Pyrococcus horikoshii OT3
11 reactions and 1 gene.
The model file names no subsystems; reactions are grouped by the subsystem or pathway that their identifiers have in BiGG, VMH, KEGG or MetaCyc, so a group may be only a fragment of its pathway.

- 2-Oxoglutarate + L-Tyrosine <-> L-Glutamate + p-hydroxyphenylpyruvate in the cytosol. L-Tyrosine:2-oxoglutarate aminotransferase (EC 2.6.1.1, 2.6.1.5, 2.6.1.57), encoded by PH_RS06500 or PH_RS06500.
- S-Adenosyl-L-methionine + 2-Octaprenyl-6-hydroxyphenol -> S-Adenosyl-homocysteine + H+ + 2-Octaprenyl-6-methoxyphenol in the cytosol. S-adenosyl-L-methionine:3-(all-trans-octaprenyl)benzene-1,2-diol 2-O-methyltransferase (EC 2.1.1.222), no gene assigned.
- S-Adenosyl-L-methionine + 2-Octaprenyl-6-methoxy-1,4-benzoquinone -> S-Adenosyl-homocysteine + H+ + 2-Octaprenyl-3-methyl-6-methoxy-1,4-benzoquinone in the cytosol. rxn03397_c0 (EC 2.1.1.201), no gene assigned.
- NADPH + O2 + H+ + 2-Octaprenyl-3-methyl-6-methoxy-1,4-benzoquinone -> H2O + NADP + 2-Octaprenyl-3-methyl-5-hydroxy-6-methoxy-1,4-benzoquinone in the cytosol. 2-Octaprenyl-3-methyl-6-methoxy-1,4-benzoquinone ,NADPH2:oxygen oxidoreductase (EC 1.14.13.-), no gene assigned.
- S-Adenosyl-L-methionine + 2-Octaprenyl-3-methyl-5-hydroxy-6-methoxy-1,4-benzoquinone -> S-Adenosyl-homocysteine + H+ + Ubiquinone-8 in the cytosol. 3-demethylubiquinone-9 3-o-methyltransferase (EC 2.1.1.64), no gene assigned.
- 4-Hydroxybenzoate + Farnesylfarnesylgeraniol -> PPi + H+ + 3-Octaprenyl-4-hydroxybenzoate in the cytosol. all-trans-octaprenyl-diphosphate:4-hydroxybenzoate 3-octaprenyltransferase (EC 2.5.1.-, 2.5.1.39), no gene assigned.
- H+ + 3-Octaprenyl-4-hydroxybenzoate -> CO2 + 2-Octaprenylphenol in the cytosol. 3-octaprenyl-4-hydroxybenzoate carboxy-lyase (EC 4.1.1.-), no gene assigned.
- SHCHC -> H2O + Succinylbenzoate in the cytosol. (1R,6R)-6-hydroxy-2-succinylcyclohexa-2,4-diene-1-carboxylate hydrolyase (2-succinylbenzoate-forming) (EC 4.2.1.113), no gene assigned.
- ATP + CoA + Succinylbenzoate -> PPi + AMP + H+ + Succinylbenzoyl-CoA in the cytosol. O-Succinylbenzoate:CoA ligase (AMP-forming) (EC 6.2.1.26), no gene assigned.
- Succinylbenzoyl-CoA -> CoA + 1-4-Dihydroxy-2-naphthoate in the cytosol. O-Succinylbenzoyl-CoA 1,4-dihydroxy-2-naphthoate-lyase (EC 4.1.3.36), no gene assigned.
- CO2 + Homogentisate -> O2 + p-hydroxyphenylpyruvate in the cytosol. 4-Hydroxyphenylpyruvate:oxygen oxidoreductase (hydroxylating,decarboxylating) (EC 1.13.11.27), no gene assigned.